A KEGG organism pathway
Organism: Cronobacter malonaticus LMG 23826 (Prokaryotes > Bacteria > Enterobacteria > Cronobacter)
Genes are placed on KEGG's reference pathway by orthology. The organism may not use every step.

## Reactions
  Digalactosylceramide => Galactosylceramide. Digalactosylceramide + H2O <=> Galactosylceramide + D-Galactose (R04019, EC 3.2.1.22). Catalysed by alpha-galactosidase: AFK66_019225.
  Lactosylceramide => Glucosylceramide. Lactosylceramide + H2O <=> Glucosylceramide + D-Galactose (R03355, EC 3.2.1.23). Catalysed by beta-galactosidase: lacZ (AFK66_015275).
  Gangliotriaosylceramide-II3 sulfate => Lactosylceramide sulfate. Gangliotriaosylceramide-II3 sulfate + H2O <=> Lactosylceramide sulfate + N-Acetyl-D-galactosamine (R12963, EC 3.2.1.52). Catalysed by hexosaminidase: AFK66_013730.
  Globoside => alpha-D-Galactosyl-(1->4)-beta-D-galactosyl-(1->4)-beta-D-glucosyl-(1<->1)-ceramide. alpha-D-Galactosyl-(1->4)-beta-D-galactosyl-(1->4)-beta-D-glucosyl-(1<->1)-ceramide + N-Acetyl-D-galactosamine <=> Globoside + H2O (R04184, EC 3.2.1.52). Catalysed by hexosaminidase: AFK66_013730.
  alpha-D-Galactosyl-(1->4)-beta-D-galactosyl-(1->4)-beta-D-glucosyl-(1<->1)-ceramide => Lactosylceramide. alpha-D-Galactosyl-(1->4)-beta-D-galactosyl-(1->4)-beta-D-glucosyl-(1<->1)-ceramide + H2O <=> D-Galactose + Lactosylceramide (R03618, EC 3.2.1.22). Catalysed by alpha-galactosidase: AFK66_019225.
  N-Acetyl-D-galactosaminyl-(N-acetylneuraminyl)-D-galactosyl-D-glucosylceramide => GM3. N-Acetyl-D-galactosaminyl-(N-acetylneuraminyl)-D-galactosyl-D-glucosylceramide + H2O <=> GM3 + N-Acetyl-D-galactosamine (R04586, EC 3.2.1.52). Catalysed by hexosaminidase: AFK66_013730.
  GA2 => Lactosylceramide. GA2 + H2O <=> Lactosylceramide + N-Acetyl-D-galactosamine (R03492, EC 3.2.1.52). Catalysed by hexosaminidase: AFK66_013730.

The pathway described above: Sphingolipid metabolism - Cronobacter malonaticus LMG 23826
KEGG pathway cmj00600
Class: Metabolism > Lipid metabolism
